A KEGG organism pathway
Organism: Mycobacterium xenopi (Prokaryotes > Bacteria > Actinomycetota > Mycobacterium)
Genes are placed on KEGG's reference pathway by orthology. The organism may not use every step.

Reactions:
L-Glutamate => gamma-L-Glutamyl-L-cysteine. ATP + L-Glutamate + L-Cysteine <=> ADP + Orthophosphate + gamma-L-Glutamyl-L-cysteine (R00894, EC 6.3.2.2). Catalysed by glutamate---cysteine ligase: MYXE_03620; glutamate---cysteine ligase / carboxylate-amine ligase: MYXE_43730.
5-Oxoproline => L-Glutamate. ATP + 5-Oxoproline + 2 H2O <=> ADP + Orthophosphate + L-Glutamate (R00251, EC 3.5.2.9). Catalysed by 5-oxoprolinase (ATP-hydrolysing) subunit A: MYXE_05010.
Glutathione => Cys-Gly + L-Glutamate. Glutathione + H2O <=> Cys-Gly + L-Glutamate (R00494, EC 3.4.19.13). Catalysed by gamma-glutamyltranspeptidase / glutathione hydrolase: ggtA (MYXE_06970).
Cys-Gly => Glycine + L-Cysteine. Cys-Gly + H2O <=> L-Cysteine + Glycine (R00899, EC 3.4.11.1, 3.4.11.2). Catalysed by leucyl aminopeptidase: pepA_1 (MYXE_21350); aminopeptidase N: pepN (MYXE_17990).
Glutathione + L-Amino acid => (5-L-Glutamyl)-L-amino acid + Cys-Gly. Glutathione + L-Amino acid <=> Cys-Gly + (5-L-Glutamyl)-L-amino acid (R01262, EC 2.3.2.2). Catalysed by gamma-glutamyltranspeptidase / glutathione hydrolase: ggtA.
R-S-Glutathione => R-S-Cysteinylglycine + L-Glutamate. R-S-Glutathione + H2O <=> R-S-Cysteinylglycine + L-Glutamate (R03916, EC 2.3.2.2). Catalysed by gamma-glutamyltranspeptidase / glutathione hydrolase: ggtA.
R-S-Cysteinylglycine => S-Substituted L-cysteine + Glycine. R-S-Cysteinylglycine + H2O <=> S-Substituted L-cysteine + Glycine (R04951, EC 3.4.11.1, 3.4.11.2). Catalysed by leucyl aminopeptidase: pepA_1; aminopeptidase N: pepN.
NADP+ => NADPH. Isocitrate + NADP+ <=> 2-Oxoglutarate + CO2 + NADPH + H+ (R00267, EC 1.1.1.42). Catalysed by isocitrate dehydrogenase: icd (MYXE_38070).
NADP+ => NADPH. 6-Phospho-D-gluconate + NADP+ <=> D-Ribulose 5-phosphate + CO2 + NADPH + H+ (R01528, EC 1.1.1.44). Catalysed by 6-phosphogluconate dehydrogenase: gnd2 (MYXE_14140), gnd1 (MYXE_25670).
NADP+ => NADPH. beta-D-Glucose 6-phosphate + NADP+ <=> D-Glucono-1,5-lactone 6-phosphate + NADPH + H+ (R02736, EC 1.1.1.363, 1.1.1.49). Catalysed by glucose-6-phosphate 1-dehydrogenase: zwf1 (MYXE_14130), zwf2 (MYXE_28830), zwf (MYXE_29250).

The pathway described above: Glutathione metabolism - Mycobacterium xenopi
KEGG pathway mxe00480
Class: Metabolism > Metabolism of other amino acids
